Ferroptosis - Acanthisitta chloris (rifleman)
KEGG pathway achl04216
Organism: Acanthisitta chloris (rifleman) (Eukaryotes > Animals > Birds > Passeriformes)
The steps and any description are KEGG's general ones. This genome's genes are matched to them by orthology.
Class: Cellular Processes > Cell growth and death

Ferroptosis is a regulated form of cell death and characterized by a production of reactive oxygen species (ROS) from accumulated iron and lipid peroxidation. It can be induced by experimental compounds (e.g.,erastin, RSL3) or clinical drugs(e.g., sulfasalazine, sorafenib) in cancer cell and certain normal cells. It is involved in multiple physiological and pathological processes, such as cancer cell death, neurodegenerative disease, tissue damage and acute renal failure.

## Interactions and regulation (reference wiring, genes placed by orthology)
* Key: -> activation, -| inhibition, => induced expression, =| repressed expression, --- binding, -+- dissociation, ..> indirect effect, -/- lost interaction, ... state change.
* Erastin -| 103800621 [SLC7A11]/103800627 [SLC7A11]
* Sorafenib (USAN/INN) -| 103800621 [SLC7A11]/103800627 [SLC7A11]
* L-Glutamate -| 103800621 [SLC7A11]/103800627 [SLC7A11]
* Sulfasalazine (USP/INN) -| 103800621 [SLC7A11]/103800627 [SLC7A11]
* Fe3+ --- 103797838 [TF]
* 103797838 [TF] --- TFRC
* TFRC --- 103797838 [TF]
* VDAC2 -> Hydroxyl radical/Hydrogen peroxide (indirect effect)
* CYBB -> Hydroxyl radical/Hydrogen peroxide (indirect effect)
* Fe3+ --- 103801006 [FTH1]
* NCOA4 --- 103801006 [FTH1]

## Genes
* 103800621: cystine/glutamate transporter-like [K13869]
* 103800627: LOW QUALITY PROTEIN: cystine/glutamate transporter-like [K13869]
* GCLC (103809235): glutamate--cysteine ligase catalytic subunit [K11204; EC 6.3.2.2]
* GCLM (103805647): glutamate--cysteine ligase regulatory subunit [K11205]
* GSS (103804146): glutathione synthetase [K21456; EC 6.3.2.3]
* ACSL4 (103798025): long-chain-fatty-acid--CoA ligase 4 isoform X1 [K01897; EC 6.2.1.3]
* ACSL6 (103802664): long-chain-fatty-acid--CoA ligase 6 isoform X1 [K01897; EC 6.2.1.3]
* ACSL5 (103802903): long-chain-fatty-acid--CoA ligase 5 [K01897; EC 6.2.1.3]
* ACSL3 (103803928): long-chain-fatty-acid--CoA ligase 3 [K01897; EC 6.2.1.3]
* ACSL1 (103808297): long-chain-fatty-acid--CoA ligase 1 isoform X1 [K01897; EC 6.2.1.3]
* LPCAT3 (103804628): lysophospholipid acyltransferase 5 [K13515; EC 2.3.1.23, 2.3.1.-]
* SAT1 (103804061): diamine acetyltransferase 1 [K00657; EC 2.3.1.57]
* 103797838: ovotransferrin-like [K14736]
* TFRC (103808590): transferrin receptor protein 1 [K06503]
* STEAP3 (103805590): metalloreductase STEAP3 [K10142; EC 1.16.1.-]
* SLC39A8 (103805345): zinc transporter ZIP8 [K14714]
* SLC39A14 (103808343): LOW QUALITY PROTEIN: zinc transporter ZIP14 [K14720]
* SLC40A1 (103811872): solute carrier family 40 member 1 [K14685]
* CP (103810007): ceruloplasmin [K13624; EC 1.16.3.1]
* 103801006: ferritin heavy chain [K00522; EC 1.16.3.1]
* MAP1LC3C (103801098): microtubule-associated proteins 1A/1B light chain 3C [K10435]
* 103801408: microtubule-associated proteins 1A/1B light chain 3B [K10435]
* MAP1LC3A (103810785): microtubule-associated proteins 1A/1B light chain 3A [K10435]
* ATG5 (103799403): autophagy protein 5 [K08339]
* ATG7 (103810731): ubiquitin-like modifier-activating enzyme ATG7 [K08337]
* NCOA4 (103805571): nuclear receptor coactivator 4 [K09289]
* PRNP (103807137): LOW QUALITY PROTEIN: major prion protein homolog [K05634]
* HMOX1 (103799260): LOW QUALITY PROTEIN: heme oxygenase 1 [K00510; EC 1.14.14.18]
* VDAC2 (103803983): voltage-dependent anion-selective channel protein 2 [K15040]
* CYBB (103802086): cytochrome b-245 heavy chain [K21421; EC 1.-.-.-]
